KBase model GCF_000009965.1: Riboflavin metabolism
Organism: Thermococcus kodakarensis KOD1
9 reactions and 4 genes.
The model file names no subsystems; reactions are grouped by the subsystem or pathway that their identifiers have in BiGG, VMH, KEGG or MetaCyc, so a group may be only a fragment of its pathway.

1. D-ribulose 5-phosphate formate-lyase (L-3,4-dihydroxybutan-2-one 4-phosphate-forming), EC 4.1.99.12
   D-Ribulose5-phosphate => Formate + H+ + 3-4-dihydroxy-2-butanone4-phosphate  (cytosol)
   Genes: TK_RS02110

2. 5-amino-6-(D-ribitylamino)uracil butanedionetransferase, EC 2.5.1.78
   4--1-D-Ribitylamino-5-aminouracil + 3-4-dihydroxy-2-butanone4-phosphate <=> 2 H2O + Phosphate + H+ + 6-7-Dimethyl-8--1-D-ribityllumazine  (cytosol)
   Genes: ribH [TK_RS02115]

3. 6,7-Dimethyl-8-(1-D-ribityl)lumazine:6,7-dimethyl-8-(1-D-ribityl)lumazine 2,3-butanediyltransferase, EC 2.5.1.9
   H+ + 2 6-7-Dimethyl-8--1-D-ribityllumazine => Riboflavin + 4--1-D-Ribitylamino-5-aminouracil  (cytosol)
   Genes: TK_RS02095

4. ATP:riboflavin 5'-phosphotransferase, EC 2.7.1.26
   ATP + Riboflavin => ADP + FMN + H+  (cytosol)

5. ATP:FMN adenylyltransferase, EC 2.7.7.2
   ATP + FMN => PPi + FAD  (cytosol)

6. GTP 7,8-8,9-dihydrolase (diphosphate-forming), EC 3.5.4.25
   3 H2O + GTP => PPi + Formate + 3 H+ + 2,5-Diamino-6-(5'-phosphoribosylamino)-4-pyrimidineone  (cytosol)
   Genes: TK_RS02110

7. 2,5-Diamino-6-hydroxy-4-(5-phosphoribosylamino)-pyrimidine 2-aminohydrolase, EC 3.5.4.26
   H2O + H+ + 2,5-Diamino-6-(5'-phosphoribosylamino)-4-pyrimidineone => NH3 + 5-Amino-6--5-phosphoribosylaminouracil  (cytosol)
   Genes: ribD [TK_RS02090]

8. 5-amino-6-(5-phosphoribitylamino)uracil:NADP+ 1'-oxidoreductase, EC 1.1.1.193
   NADP + 5-Amino-6--5-phosphoribitylaminouracil <=> NADPH + H+ + 5-Amino-6--5-phosphoribosylaminouracil  (cytosol)
   Genes: ribD [TK_RS02090]

9. pyrimidine phosphatase, EC 3.1.3.-, 3.1.3.104
   H2O + 5-Amino-6--5-phosphoribitylaminouracil => Phosphate + 4--1-D-Ribitylamino-5-aminouracil  (cytosol)

Genes: TK_RS02110, ribH, TK_RS02095, ribD